3,4-dihydroxybenzoate biosynthesis in Pandoraea terrigena

Class: Aromatic compound metabolism. Proteins placed by automatic annotation (unreviewed entries).

Sub-pathway: 3,4-dihydroxybenzoate from 3-dehydroquinate
Step 2 of 2: 3-dehydroshikimate dehydratase (EC 4.2.1.118). Genes: PTE31013_03144 (A0A5E4W8C5)
  3-dehydroshikimate = 3,4-dihydroxybenzoate + H2O [RHEA:24848]
